Tricarboxylic acid cycle in Gordonia mangrovi

Class: Carbohydrate metabolism. Proteins placed by automatic annotation (unreviewed entries).

Sub-pathway: succinyl-CoA from 2-oxoglutarate (dehydrogenase route)
Step 1 of 1: dihydrolipoyllysine-residue succinyltransferase (EC 2.3.1.61); oxoglutarate dehydrogenase (succinyl-transferring) (EC 1.2.4.2). Genes: GIY30_17705 (A0A6L7GUP5)
  N(6)-[(R)-dihydrolipoyl]-L-lysyl-[protein] + succinyl-CoA = N(6)-[(R)-S(8)-succinyldihydrolipoyl]-L-lysyl-[protein] + CoA [RHEA:15213]
  N(6)-[(R)-lipoyl]-L-lysyl-[protein] + 2-oxoglutarate + H(+) = N(6)-[(R)-S(8)-succinyldihydrolipoyl]-L-lysyl-[protein] + CO2 [RHEA:12188]

Sub-pathway: succinate from succinyl-CoA (ligase route)
Step 1 of 1: succinate--CoA ligase (ADP-forming) (EC 6.2.1.5); succinate--CoA ligase (GDP-forming) (EC 6.2.1.4). Genes: sucC (GIY30_15615, A0A6L7GS24), sucD (GIY30_15620, A0A6L7GSC5)
  succinate + ATP + CoA = succinyl-CoA + ADP + phosphate [RHEA:17661]
  GTP + succinate + CoA = succinyl-CoA + GDP + phosphate [RHEA:22120]

Sub-pathway: fumarate from succinate (eukaryal route)
Step 1 of 1: succinate dehydrogenase (EC 1.3.5.1). Genes: GIY30_17230 (A0A6L7GUB1)
  a quinone + succinate = fumarate + a quinol [RHEA:40523]

Sub-pathway: (S)-malate from fumarate
Step 1 of 1: fumarate hydratase (EC 4.2.1.2). Genes: fumC (GIY30_16855, A0A6L7GSM4)
  (S)-malate = fumarate + H2O [RHEA:12460]

Sub-pathway: oxaloacetate from (S)-malate (quinone route)
Step 1 of 1: malate dehydrogenase (quinone) (EC 1.1.5.4). Genes: mqo (GIY30_14005, A0A6L7GUV4)
  (S)-malate + a quinone = a quinol + oxaloacetate [RHEA:46012]

Sub-pathway: isocitrate from oxaloacetate
Step 1 of 2: citrate synthase (unknown stereospecificity) (EC 2.3.3.16); citrate (Si)-synthase (EC 2.3.3.1). Genes: GIY30_15305 (A0A6L7GW32)
  oxaloacetate + acetyl-CoA + H2O = citrate + CoA + H(+) [RHEA:16845]
Step 2 of 2: aconitate hydratase (EC 4.2.1.3); 2-methylisocitrate dehydratase (EC 4.2.1.99). Genes: acnA (GIY30_12640, A0A6L7GQK4)
  citrate = D-threo-isocitrate [RHEA:10336]
  (2S,3R)-3-hydroxybutane-1,2,3-tricarboxylate = 2-methyl-cis-aconitate + H2O [RHEA:17941]

Not placed at a step:
Other members. Genes: GIY30_15265 (A0A6L7GS51)
